Carbon fixation pathways in prokaryotes in Plasmodium yoelii yoelii 17XNL
Subsystem of Path2Models BMID000000141419, a genome-scale metabolic model of Plasmodium yoelii yoelii 17XNL. It holds 14 reactions and 22 genes.
The model assigns no subsystems; reactions are grouped by the KEGG pathway of their KEGG reaction, so a group may be only a fragment of its pathway. Arrows are two-way because the pipeline did not curate directions.

1. Succinate:CoA ligase (ADP-forming), EC 6.2.1.4, 6.2.1.5
   ADP + phosphate + succinyl-CoA(5-) <=> CoA + succinate(2-) + ATP  (intracellular)
   Genes: PY02175 or PY05049

2. Succinate:(acceptor) oxidoreductase, EC 1.3.5.1, 1.3.99.1
   H(+) + succinate(2-) + FAD <=> H(+) + FADH2 + fumarate(2-)  (intracellular)
   Genes: PY04921 or PY05468

3. (S)-malate hydro-lyase (fumarate-forming), EC 4.2.1.2
   H2O + fumarate(2-) <=> (S)-malate  (intracellular)
   Genes: PY05182

4. isocitrate hydro-lyase (cis-aconitate-forming), EC 4.2.1.3
   H2O + cis-aconitate(3-) <=> isocitrate(3-)  (intracellular)
   Genes: PY00319

5. Isocitrate:NADP+ oxidoreductase (decarboxylating), EC 1.1.1.42
   CO(2) + 2-oxoglutarate + NADPH <=> NADP(+) + isocitrate(3-)  (intracellular)
   Genes: PY00592 or PY02505

6. citrate hydro-lyase (cis-aconitate-forming), EC 4.2.1.3, 4.2.1.4
   H2O + cis-aconitate(3-) <=> citrate  (intracellular)
   Genes: PY00319

7. acetyl-CoA:oxaloacetate C-acetyltransferase [(pro-S)-carboxymethyl-forming, ADP-phosphorylating], EC 2.3.3.8, 4.1.3.6
   CoA + citrate + ATP <=> acetyl-CoA(4-) + oxaloacetate + ADP + phosphate  (intracellular)
   Genes: PY01660

8. Acetate:CoA ligase (AMP-forming), EC 6.2.1.1
   diphosphate(3-) + AMP + acetyl-CoA(4-) <=> CoA + acetate + ATP  (intracellular)
   Genes: PY02707

9. Acetyl-CoA:acetyl-CoA C-acetyltransferase, EC 2.3.1.16, 2.3.1.9
   CoA + acetoacetyl-CoA(4-) <=> 2 acetyl-CoA(4-)  (intracellular)
   Genes: PY01991

10. Acetyl-CoA:carbon-dioxide ligase (ADP-forming), EC 6.4.1.2
   H(+) + malonyl-CoA(5-) + ADP + phosphate <=> acetyl-CoA(4-) + ATP + bicarbonate  (intracellular)
   Genes: PY01695

11. pyruvate:ferredoxin 2-oxidoreductase (CoA-acetylating), EC 1.2.7.-, 1.2.7.1
   H(+) + CO(2) + reduced ferredoxin + acetyl-CoA(4-) <=> CoA + oxidized ferredoxin + pyruvate  (intracellular)
   Genes: PY00573 or PY00819 or PY04573 or PY04793 or PY07062

12. 2-oxoglutarate:ferredoxin oxidoreductase (decarboxylating), EC 1.2.7.3
   2 H(+) + CO(2) + 2 reduced ferredoxin + succinyl-CoA(5-) <=> CoA + 2 oxidized ferredoxin + 2-oxoglutarate  (intracellular)
   Genes: PY00573 or PY02421 or PY04793

13. ATP:pyruvate,water phosphotransferase, EC 2.7.9.2
   H2O + pyruvate + ATP <=> 2 H(+) + AMP + phosphoenolpyruvate + phosphate  (intracellular)
   Genes: PY03879 or PY04645

14. phosphate:oxaloacetate carboxy-lyase (adding phosphate;phosphoenolpyruvate-forming), EC 4.1.1.31
   H(+) + oxaloacetate + phosphate <=> CO(2) + H2O + phosphoenolpyruvate  (intracellular)
   Genes: PY00206 or PY01233